Recognition of fungal and bacterial pathogens and immunity response

Organism: Musa acuminata
Source: Plant Reactome R-MAC-9611432; GO: response to stress (GO:0006950)

Inferred computationally, by protein orthology, from the curated rice pathway; names of forms and residue numbers follow that pathway's proteins.

Parent pathway: Responses to stimuli: biotic stimuli and stresses

Steps (the source gives no order; links and order are inferred where one step's product is used by another):

Reaction 1: dephosphorylation of Rac1:GTP
Reaction: GDP [cytosol] + Rac1GTPase:GTP [plasma membrane] -> GTP [cytosol] + Rac1GTPase:GDP [plasma membrane]
Activators (+): Homologues of SPIN6 [nucleoplasm]
Where:
  Rac1GTPase:GTP = complex of Homologues of RAC1
  Homologues of RAC1 = any of RAC1 (Ma09_g06140), RAC1 (Ma06_g28470), RAC1 (Ma08_g28000)
  Rac1GTPase:GDP = complex of Homologues of RAC1, GDP
  Homologues of SPIN6 = any of Ma03_g08520, Ma09_g16160
Leads to: step 2, step 3, step 4, step 5, step 6

Reaction 2: Fungal recognition by LYP6 step 3: activation of Rac1
Reaction: GTP [cytosol] + Rac1GTPase:GDP [plasma membrane] -> GDP [cytosol] + Rac1GTPase:GTP [plasma membrane]
Enzyme or catalyst: chitin:LYP6:phospho-CERK1:RacGEF1 [plasma membrane], guanyl-nucleotide exchange factor activity
Where:
  chitin:LYP6:phospho-CERK1:RacGEF1 = complex of chitin:LYP6, Homologues of phosphorylated-CERK1, Ghost homologue of RacGEF1
  chitin:LYP6 = complex of Ghost homologue of LYP6, chitin (from fungal pathogen)
  chitin (from fungal pathogen) = complex of GlcNAc
  GlcNAc = aldehydo-N-acetyl-D-glucosamine
  Homologues of phosphorylated-CERK1 = any of phospho-phosphorylated-CERK1 (Ma11_g18400), phospho-phosphorylated-CERK1 (Ma05_g24000)
  phospho-phosphorylated-CERK1 (Ma11_g18400): with phosphorylated residue
  phospho-phosphorylated-CERK1 (Ma05_g24000): with phosphorylated residue

Reaction 3: Fungal recognition by LYP4 step 3: activation of Rac1
Reaction: GTP [cytosol] + Rac1GTPase:GDP [plasma membrane] -> GDP [cytosol] + Rac1GTPase:GTP [plasma membrane]
Enzyme or catalyst: chitin:LYP4:phospho-CERK1:RacGEF1 [plasma membrane], guanyl-nucleotide exchange factor activity
Where:
  chitin:LYP4:phospho-CERK1:RacGEF1 = complex of chitin:LYP4, Homologues of phosphorylated-CERK1, Ghost homologue of RacGEF1
  chitin:LYP4 = complex of Ghost homologue of LYP4, chitin (from fungal pathogen)

Reaction 4: Fungal recognition Step 3: activation of Rac1 by Chitin: CEBiP:-phospho-CERK1:RacGEF1
Reaction: GTP [cytosol] + 2 Rac1GTPase:GDP [plasma membrane] -> GDP [cytosol] + Rac1GTPase:GTP [plasma membrane]
Enzyme or catalyst: Chitin:CEBiP:PhosCERK1:RacGEF1 [plasma membrane], guanyl-nucleotide exchange factor activity
Where:
  Chitin:CEBiP:PhosCERK1:RacGEF1 = complex of Ghost homologue of RacGEF1, Homologues of phosphorylated-CERK1, 2xCEBiP:Chitin
  2xCEBiP:Chitin = complex of 2 Ghost homologue of CEBiP, chitin (from fungal pathogen)

Reaction 5: Bacterial pathogen recognition by LYP4 step 3: activation of Rac1
Reaction: GTP [cytosol] + Rac1GTPase:GDP [plasma membrane] -> GDP [cytosol] + Rac1GTPase:GTP [plasma membrane]
Enzyme or catalyst: peptidoglycan:LYP4:Phospho-CERK1:RacGEF1: [plasma membrane], guanyl-nucleotide exchange factor activity
Where:
  peptidoglycan:LYP4:Phospho-CERK1:RacGEF1: = complex of peptidoglycan:LYP4, Homologues of phosphorylated-CERK1, Ghost homologue of RacGEF1
  peptidoglycan:LYP4 = complex of Ghost homologue of LYP4, Peptidoglycan (from bacterial pathogen)
  Peptidoglycan (from bacterial pathogen) = complex of peptidoglycan
  peptidoglycan (as a complex) = complex of peptidoglycan

Reaction 6: Bacterial recognition by LYP6 step3:activation of Rac1 by LYP6:phospho-CERK1:RacGEF1
Reaction: GTP [cytosol] + Rac1GTPase:GDP [plasma membrane] -> GDP [cytosol] + Rac1GTPase:GTP [plasma membrane]
Enzyme or catalyst: peptidoglycan:LYP6:phospho-CERK1:RacGEF1: [plasma membrane], GTP-dependent protein kinase activity (EC 2.7.11)
Where:
  peptidoglycan:LYP6:phospho-CERK1:RacGEF1: = complex of peptidoglycan:LYP6, Homologues of phosphorylated-CERK1, Ghost homologue of RacGEF1
  peptidoglycan:LYP6 = complex of Ghost homologue of LYP6, Peptidoglycan (from bacterial pathogen)

Reaction 7: phosphorylation of SPL11
Reaction: SPL11 (Ma06_g36130) -> phospho-phosphorylated-SPL11 (Ma06_g36130)
Location: nucleoplasm
Enzyme or catalyst: Homologues of SPIN6, protein kinase activity
Where:
  phospho-phosphorylated-SPL11 (Ma06_g36130): with phosphorylated residue
Leads to: step 8

Reaction 8: ubiquitination of SPIN6
Reaction: Homologues of SPIN6 -> Homologues of SPIN6 ubi
Location: nucleoplasm
Enzyme or catalyst: phospho-phosphorylated-SPL11 (Ma06_g36130), ubiquitin-ubiquitin ligase activity
Where:
  Homologues of SPIN6 ubi = any of Ma03_g08520 {ubiquitinylated lysine}, Ma09_g16160 {ubiquitinylated lysine}

Reaction 9: Superoxide dismutase cytosol
Reaction: H+ + O2.- -> O2 + H2O2
Location: cytosol
Enzyme or catalyst: Ma08_g09720, superoxide dismutase copper chaperone activity
Where:
  O2.- = superoxide
Follows, from another pathway: RBOHs generate superoxide from oxygen in plasma membrane (in Generation of superoxide radicals)
Leads on, in another pathway, to: Catalase cytosol (in Removal of superoxide radicals)

Genes (9): Ma03_g08520, Ma05_g24000, Ma06_g28470, Ma06_g36130, Ma08_g09720, Ma08_g28000, Ma09_g06140, Ma09_g16160, Ma11_g18400